A KEGG organism pathway
Organism: Niallia taxi (Prokaryotes > Bacteria > Bacilli > Niallia)
Projected from a reference pathway through KEGG orthologs, so not all of it need apply to this organism.

## Genes
* NQZ71_00355: 16S ribosomal RNA [K01977]
* NQZ71_00590: 16S ribosomal RNA [K01977]
* NQZ71_01400: 16S ribosomal RNA [K01977]
* NQZ71_01795: 16S ribosomal RNA [K01977]
* NQZ71_01855: 16S ribosomal RNA [K01977]
* NQZ71_02175: 16S ribosomal RNA [K01977]
* NQZ71_02280: 16S ribosomal RNA [K01977]
* NQZ71_06325: 16S ribosomal RNA [K01977]
* NQZ71_18425: 16S ribosomal RNA [K01977]
* NQZ71_26185: 16S ribosomal RNA [K01977]
* NQZ71_00350: 23S ribosomal RNA [K01980]
* NQZ71_00585: 23S ribosomal RNA [K01980]
* NQZ71_01395: 23S ribosomal RNA [K01980]
* NQZ71_01790: 23S ribosomal RNA [K01980]
* NQZ71_01850: 23S ribosomal RNA [K01980]
* NQZ71_02160: 23S ribosomal RNA [K01980]
* NQZ71_02265: 23S ribosomal RNA [K01980]
* NQZ71_06330: 23S ribosomal RNA [K01980]
* NQZ71_18420: 23S ribosomal RNA [K01980]
* NQZ71_26190: 23S ribosomal RNA [K01980]
* rrf (NQZ71_00345): 5S ribosomal RNA [K01985]
* rrf (NQZ71_00580): 5S ribosomal RNA [K01985]
* rrf (NQZ71_01390): 5S ribosomal RNA [K01985]
* rrf (NQZ71_01785): 5S ribosomal RNA [K01985]
* rrf (NQZ71_01845): 5S ribosomal RNA [K01985]
* rrf (NQZ71_02155): 5S ribosomal RNA [K01985]
* rrf (NQZ71_02260): 5S ribosomal RNA [K01985]
* rrf (NQZ71_06335): 5S ribosomal RNA [K01985]
* rrf (NQZ71_18415): 5S ribosomal RNA [K01985]
* rrf (NQZ71_26195): 5S ribosomal RNA [K01985]
* rpsA (NQZ71_09195): 30S ribosomal protein S1 [K02945]
* rpsB (NQZ71_14755): 30S ribosomal protein S2 [K02967]
* rpsC (NQZ71_01595): 30S ribosomal protein S3 [K02982]
* rpsD (NQZ71_06830): 30S ribosomal protein S4 [K02986]
* rpsE (NQZ71_01540): 30S ribosomal protein S5 [K02988]
* rpsF (NQZ71_02400): 30S ribosomal protein S6 [K02990]
* rpsG (NQZ71_01645): 30S ribosomal protein S7 [K02992]
* rpsH (NQZ71_01555): 30S ribosomal protein S8 [K02994]
* rpsI (NQZ71_01460): 30S ribosomal protein S9 [K02996]
* rpsJ (NQZ71_01630): 30S ribosomal protein S10 [K02946]
* rpsK (NQZ71_01500): 30S ribosomal protein S11 [K02948]
* rpsL (NQZ71_01650): 30S ribosomal protein S12 [K02950]
* rpsM (NQZ71_01505): 30S ribosomal protein S13 [K02952]
* rpsN (NQZ71_01560): 30S ribosomal protein S14 [K02954]
* rpsN (NQZ71_20175): 30S ribosomal protein S14 [K02954]
* rpsO (NQZ71_14655): 30S ribosomal protein S15 [K02956]
* rpsP (NQZ71_15025): 30S ribosomal protein S16 [K02959]
* rpsQ (NQZ71_01580): 30S ribosomal protein S17 [K02961]
* rpsR (NQZ71_02410): 30S ribosomal protein S18 [K02963]
* rpsS (NQZ71_01605): 30S ribosomal protein S19 [K02965]
* rpsT (NQZ71_08095): 30S ribosomal protein S20 [K02968]
* rpsU (NQZ71_08170): 30S ribosomal protein S21 [K02970]
* rplA (NQZ71_01685): 50S ribosomal protein L1 [K02863]
* rplB (NQZ71_01610): 50S ribosomal protein L2 [K02886]
* rplC (NQZ71_01625): 50S ribosomal protein L3 [K02906]
* rplD (NQZ71_01620): 50S ribosomal protein L4 [K02926]
* rplE (NQZ71_01565): 50S ribosomal protein L5 [K02931]
* rplF (NQZ71_01550): 50S ribosomal protein L6 [K02933]
* NQZ71_01655: 50S ribosomal protein L7ae-like protein [K07590]
* rplI (NQZ71_02420): 50S ribosomal protein L9 [K02939]
* rplJ (NQZ71_01680): 50S ribosomal protein L10 [K02864]
* rplK (NQZ71_01690): 50S ribosomal protein L11 [K02867]
* rplL (NQZ71_01675): 50S ribosomal protein L7/L12 [K02935]
* rplM (NQZ71_01465): 50S ribosomal protein L13 [K02871]
* rplN (NQZ71_01575): 50S ribosomal protein L14 [K02874]
* rplO (NQZ71_01530): 50S ribosomal protein L15 [K02876]
* rplP (NQZ71_01590): 50S ribosomal protein L16 [K02878]
* rplQ (NQZ71_01490): 50S ribosomal protein L17 [K02879]
* rplR (NQZ71_01545): 50S ribosomal protein L18 [K02881]
* rplS (NQZ71_15000): 50S ribosomal protein L19 [K02884]
* rplT (NQZ71_07120): 50S ribosomal protein L20 [K02887]
* rplU (NQZ71_07635): 50S ribosomal protein L21 [K02888]
* rplV (NQZ71_01600): 50S ribosomal protein L22 [K02890]
* rplW (NQZ71_01615): 50S ribosomal protein L23 [K02892]
* rplX (NQZ71_01570): 50S ribosomal protein L24 [K02895]
* NQZ71_02020: 50S ribosomal protein L25/general stress protein Ctc [K02897]
* rpmA (NQZ71_07645): 50S ribosomal protein L27 [K02899]
* rpmB (NQZ71_15115): 50S ribosomal protein L28 [K02902]
* rpmC (NQZ71_01585): 50S ribosomal protein L29 [K02904]
* rpmD (NQZ71_01535): 50S ribosomal protein L30 [K02907]
* rpmE (NQZ71_03385): 50S ribosomal protein L31 [K02909]
* NQZ71_25310: type B 50S ribosomal protein L31 [K02909]
* rpmF (NQZ71_15435): 50S ribosomal protein L32 [K02911]
* rpmG (NQZ71_01705): 50S ribosomal protein L33 [K02913]
* rpmG (NQZ71_08430): 50S ribosomal protein L33 [K02913]
* rpmG (NQZ71_20170): 50S ribosomal protein L33 [K02913]
* rpmH (NQZ71_02325): 50S ribosomal protein L34 [K02914]
* rpmI (NQZ71_07115): 50S ribosomal protein L35 [K02916]
* rpmJ (NQZ71_01510): 50S ribosomal protein L36 [K02919]

This pathway is Ribosome - Niallia taxi.
KEGG pathway ntx03010
Class: Genetic Information Processing > Translation
